EMBL GEMs Comamonas serinivorans DSM 26136: Transport, extracellular
Organism: Comamonas serinivorans DSM 26136
24 reactions and 15 genes.
The model file names no subsystems; reactions are grouped by the subsystem or pathway that their identifiers have in BiGG, VMH, KEGG or MetaCyc, so a group may be only a fragment of its pathway.

1. 4 aminobutyrate reversible transport in via proton symport (ABUTt2r)
   4-Aminobutanoate [extracellular space] + H+ [extracellular space] <=> 4-Aminobutanoate [cytosol] + H+ [cytosol]

2. Acetaldehyde reversible transport (ACALDt)
   Acetaldehyde [extracellular space] <=> Acetaldehyde [cytosol]
   Genes: none (spontaneous)

3. Adenine transport in via proton symport (ADEt2)
   Adenine [extracellular space] + H+ [extracellular space] => Adenine [cytosol] + H+ [cytosol]
   Genes: WP_087279400.1

4. Benzoate transport (diffusion) (BZt)
   Benzoate [extracellular space] <=> Benzoate [cytosol]
   Genes: none (spontaneous)

5. Lysine/Cadaverine antiporter (CADVt)
   1,5-Diaminopentane [cytosol] + H+ [extracellular space] + L-Lysine [extracellular space] => H+ [cytosol] + L-Lysine [cytosol] + 1,5-Diaminopentane [extracellular space]

6. CO2 transporter via diffusion (CO2t)
   CO2 [extracellular space] <=> CO2 [cytosol]
   Genes: none (spontaneous)

7. D lactate transport via proton symport (D_LACt2)
   H+ [extracellular space] + D-Lactate [extracellular space] <=> H+ [cytosol] + D-Lactate [cytosol]

8. Deoxyribose transport via ABC system (DRIBabc)
   ATP [cytosol] + H2O [cytosol] + Deoxyribose [extracellular space] => ADP [cytosol] + H+ [cytosol] + Phosphate [cytosol] + Deoxyribose [cytosol]

9. Guanine reversible transport via proton symport (GUAt2r)
   Guanine [extracellular space] + H+ [extracellular space] => Guanine [cytosol] + H+ [cytosol]
   Genes: WP_087279400.1

10. H2O transport via diffusion (H2Ot)
   H2O [extracellular space] <=> H2O [cytosol]
   Genes: WP_087282690.1 (can also be spontaneous)

11. H2St
   Hydrogen sulfide [extracellular space] <=> Hydrogen sulfide [cytosol]
   Genes: none (spontaneous)

12. L-idonate transport via proton symport, reversible (IDONt2r), EC 3.6.3
   H+ [extracellular space] + L-Idonate [extracellular space] <=> H+ [cytosol] + L-Idonate [cytosol]
   Genes: WP_087279415.1

13. Potassium reversible transport  via proton symport (Kt2r)
   H+ [extracellular space] + Potassium [extracellular space] => H+ [cytosol] + Potassium [cytosol]
   Genes: WP_087283558.1

14. Methanol diffusion (MEOHt2)
   Methanol [extracellular space] <=> Methanol [cytosol]

15. Sodium proton antiporter  HNA is 11 (NAt3_1)
   Sodium [cytosol] + H+ [extracellular space] => H+ [cytosol] + Sodium [extracellular space]
   Genes: WP_087276957.1 or WP_087278573.1 or WP_087278579.1 or WP_087278585.1

16. Ammonia reversible transport (NH4t)
   Ammonium [extracellular space] <=> Ammonium [cytosol]
   Genes: WP_087282424.1 or WP_087283837.1 (can also be spontaneous)

17. NO transport (diffusion) (NOt)
   Nitric oxide [extracellular space] <=> Nitric oxide [cytosol]

18. O2 transport  diffusion (O2t)
   O2 [extracellular space] <=> O2 [cytosol]
   Genes: none (spontaneous)

19. Phosphate reversible transport via symport (PIt2r)
   H+ [extracellular space] + Phosphate [extracellular space] <=> H+ [cytosol] + Phosphate [cytosol]
   Genes: WP_087281476.1

20. Pantothenate sodium symporter (PNTOt4)
   Sodium [extracellular space] + (R)-Pantothenate [extracellular space] <=> Sodium [cytosol] + (R)-Pantothenate [cytosol]
   Genes: WP_087284699.1

21. L proline reversible transport via proton symport (PROt2r)
   H+ [extracellular space] + L-Proline [extracellular space] <=> H+ [cytosol] + L-Proline [cytosol]
   Genes: WP_087276549.1

22. Putrescine/ornithine antiporter (PTRCORNt7)
   Ornithine [cytosol] + Putrescine [extracellular space] <=> Putrescine [cytosol] + Ornithine [extracellular space]
   Genes: WP_087279561.1

23. Spermidine transport out via proton antiport (SPMDt3)
   Spermidine [cytosol] + H+ [extracellular space] => H+ [cytosol] + Spermidine [extracellular space]
   Genes: WP_087284788.1

24. Xanthosine transport in via proton symport (XTSNt2)
   H+ [extracellular space] + Xanthosine [extracellular space] <=> H+ [cytosol] + Xanthosine [cytosol]